EMBL GEMs Campylobacter pinnipediorum subsp pinnipediorum RM17260: Transport, Inner Membrane
Organism: Campylobacter pinnipediorum subsp pinnipediorum RM17260
92 reactions and 20 genes.
The model file names no subsystems; reactions are grouped by the subsystem or pathway that their identifiers have in BiGG, VMH, KEGG or MetaCyc, so a group may be only a fragment of its pathway.

reaction | equation | compartment | EC | gene rule | PMID
12DGR120tipp: 1,2 diacylglycerol transport via flipping (periplasm to cytoplasm, n-C12:0) | 1,2-Diacyl-sn-glycerol (didodecanoyl, n-C12:0) [periplasm] → 1,2-Diacyl-sn-glycerol (didodecanoyl, n-C12:0) [cytosol] | several | - | - | -
12DGR140tipp: 1,2 diacylglycerol transport via flipping (periplasm to cytoplasm, n-C14:0) | 1,2-Diacyl-sn-glycerol (ditetradecanoyl, n-C14:0) [periplasm] → 1,2-Diacyl-sn-glycerol (ditetradecanoyl, n-C14:0) [cytosol] | several | - | - | -
12DGR141tipp: 1,2 diacylglycerol transport via flipping (periplasm to cytoplasm, n-C14:1) | 1,2-Diacyl-sn-glycerol (ditetradec-7-enoyl, n-C14:1) [periplasm] → 1,2-Diacyl-sn-glycerol (ditetradec-7-enoyl, n-C14:1) [cytosol] | several | - | - | -
12DGR160tipp: 1,2 diacylglycerol transport via flipping (periplasm to cytoplasm, n-C16:0) | 1,2-Diacyl-sn-glycerol (dihexadecanoyl, n-C16:0) [periplasm] → 1,2-Diacyl-sn-glycerol (dihexadecanoyl, n-C16:0) [cytosol] | several | - | - | -
12DGR161tipp: 1,2 diacylglycerol transport via flipping (periplasm to cytoplasm, n-C16:1) | 1,2-Diacyl-sn-glycerol (dihexadec-9-enoyl, n-C16:1) [periplasm] → 1,2-Diacyl-sn-glycerol (dihexadec-9-enoyl, n-C16:1) [cytosol] | several | - | - | -
12DGR180tipp: 1,2 diacylglycerol transport via flipping (periplasm to cytoplasm, n-C18:0) | 1,2-Diacyl-sn-glycerol (dioctadecanoyl, n-C18:0) [periplasm] → 1,2-Diacyl-sn-glycerol (dioctadecanoyl, n-C18:0) [cytosol] | several | - | - | -
12DGR181tipp: 1,2 diacylglycerol transport via flipping (periplasm to cytoplasm, n-C18:1) | 1,2-Diacyl-sn-glycerol (dioctadec-11-enoyl, n-C18:1) [periplasm] → 1,2-Diacyl-sn-glycerol (dioctadec-11-enoyl, n-C18:1) [cytosol] | several | - | - | -
2AGPE120tipp: 2-Acyl-sn-glycero-3-phosphoethanolamine (n-C12:0) transporter via facilitated diffusion (periplasm) | 2-Acyl-sn-glycero-3-phosphoethanolamine (n-C12:0) [periplasm] → 2-Acyl-sn-glycero-3-phosphoethanolamine (n-C12:0) [cytosol] | several | - | - | -
2AGPE140tipp: 2-Acyl-sn-glycero-3-phosphoethanolamine (n-C14:0) transporter via facilitated diffusion (periplasm) | 2-Acyl-sn-glycero-3-phosphoethanolamine (n-C14:0) [periplasm] → 2-Acyl-sn-glycero-3-phosphoethanolamine (n-C14:0) [cytosol] | several | - | - | -
2AGPE141tipp: 2-Acyl-sn-glycero-3-phosphoethanolamine (n-C14:1) transporter via facilitated diffusion (periplasm) | 2-Acyl-sn-glycero-3-phosphoethanolamine (n-C14:1) [periplasm] → 2-Acyl-sn-glycero-3-phosphoethanolamine (n-C14:1) [cytosol] | several | - | - | -
2AGPE160tipp: 2-Acyl-sn-glycero-3-phosphoethanolamine (n-C16:0) transporter via facilitated diffusion (periplasm) | 2-Acyl-sn-glycero-3-phosphoethanolamine (n-C16:0) [periplasm] → 2-Acyl-sn-glycero-3-phosphoethanolamine (n-C16:0) [cytosol] | several | - | - | -
2AGPE161tipp: 2-Acyl-sn-glycero-3-phosphoethanolamine (n-C16:1) transporter via facilitated diffusion (periplasm) | 2-Acyl-sn-glycero-3-phosphoethanolamine (n-C16:1) [periplasm] → 2-Acyl-sn-glycero-3-phosphoethanolamine (n-C16:1) [cytosol] | several | - | - | -
2AGPE180tipp: 2-Acyl-sn-glycero-3-phosphoethanolamine (n-C18:0) transporter via facilitated diffusion (periplasm) | 2-Acyl-sn-glycero-3-phosphoethanolamine (n-C18:0) [periplasm] → 2-Acyl-sn-glycero-3-phosphoethanolamine (n-C18:0) [cytosol] | several | - | - | -
2AGPE181tipp: 2-Acyl-sn-glycero-3-phosphoethanolamine (n-C18:1) transporter via facilitated diffusion (periplasm) | 2-Acyl-sn-glycero-3-phosphoethanolamine (n-C18:1) [periplasm] → 2-Acyl-sn-glycero-3-phosphoethanolamine (n-C18:1) [cytosol] | several | - | - | -
2AGPG120tipp: 2-Acyl-sn-glycero-3-phosphoglycerol (n-C12:0) transporter via facilitated diffusion (periplasm) | 2-Acyl-sn-glycero-3-phosphoglycerol (n-C12:0) [periplasm] → 2-Acyl-sn-glycero-3-phosphoglycerol (n-C12:0) [cytosol] | several | - | - | -
2AGPG140tipp: 2-Acyl-sn-glycero-3-phosphoglycerol (n-C14:0) transporter via facilitated diffusion (periplasm) | 2-Acyl-sn-glycero-3-phosphoglycerol (n-C14:0) [periplasm] → 2-Acyl-sn-glycero-3-phosphoglycerol (n-C14:0) [cytosol] | several | - | - | -
2AGPG141tipp: 2-Acyl-sn-glycero-3-phosphoglycerol (n-C14:1) transporter via facilitated diffusion (periplasm) | 2-Acyl-sn-glycero-3-phosphoglycerol (n-C14:1) [periplasm] → 2-Acyl-sn-glycero-3-phosphoglycerol (n-C14:1) [cytosol] | several | - | - | -
2AGPG160tipp: 2-Acyl-sn-glycero-3-phosphoglycerol (n-C16:0) transporter via facilitated diffusion (periplasm) | 2-Acyl-sn-glycero-3-phosphoglycerol (n-C16:0) [periplasm] → 2-Acyl-sn-glycero-3-phosphoglycerol (n-C16:0) [cytosol] | several | - | - | -
2AGPG161tipp: 2-Acyl-sn-glycero-3-phosphoglycerol (n-C16:1) transporter via facilitated diffusion (periplasm) | 2-Acyl-sn-glycero-3-phosphoglycerol (n-C16:1) [periplasm] → 2-Acyl-sn-glycero-3-phosphoglycerol (n-C16:1) [cytosol] | several | - | - | -
2AGPG180tipp: 2-Acyl-sn-glycero-3-phosphoglycerol (n-C18:0) transporter via facilitated diffusion (periplasm) | 2-Acyl-sn-glycero-3-phosphoglycerol (n-C18:0) [periplasm] → 2-Acyl-sn-glycero-3-phosphoglycerol (n-C18:0) [cytosol] | several | - | - | -
2AGPG181tipp: 2-Acyl-sn-glycero-3-phosphoglycerol (n-C18:1) transporter via facilitated diffusion (periplasm) | 2-Acyl-sn-glycero-3-phosphoglycerol (n-C18:1) [periplasm] → 2-Acyl-sn-glycero-3-phosphoglycerol (n-C18:1) [cytosol] | several | - | - | -
ACt2rpp: Acetate reversible transport via proton symport (periplasm) | Acetate [periplasm] + H+ [periplasm] ⇌ Acetate [cytosol] + H+ [cytosol] | several | - | WP_069632134.1 | -
ADEt2rpp: Adenine transport via proton symport (reversible) (periplasm) | Adenine [periplasm] + H+ [periplasm] ⇌ Adenine [cytosol] + H+ [cytosol] | several | - | WP_078440489.1 | -
ALAALAabcpp: D-alanyl-D-alanine (DalaDala) transport via ABC system (periplasm) | ATP [cytosol] + H2O [cytosol] + D-Alanyl-D-alanine [periplasm] → ADP [cytosol] + D-Alanyl-D-alanine [cytosol] + H+ [cytosol] + Phosphate [cytosol] | several | - | - | -
ASPt2_2pp: Aspartate transport via proton symport (2 H) (periplasm) | L-Aspartate [periplasm] + 2 H+ [periplasm] → L-Aspartate [cytosol] + 2 H+ [cytosol] | several | - | WP_069632134.1 | -
ASPt2_3pp: L-asparate transport via proton symport (3 H) (periplasm) | L-Aspartate [periplasm] + 3 H+ [periplasm] → L-Aspartate [cytosol] + 3 H+ [cytosol] | several | - | WP_069636481.1 or WP_078397656.1 | -
BZt1pp: Benzoate transport in via proton symport (periplasm) | H+ [periplasm] + Benzoate [periplasm] → H+ [cytosol] + Benzoate [cytosol] | several | - | WP_069632134.1 | -
CA2abcpp: Calcium transport via ABC system (periplasm) | ATP [cytosol] + H2O [cytosol] + Calcium [periplasm] → ADP [cytosol] + Calcium [cytosol] + H+ [cytosol] + Phosphate [cytosol] | several | 3.6.3.8 | - | -
CHLt2pp: Choline transport via proton symport (periplasm) | Choline [periplasm] + H+ [periplasm] → Choline [cytosol] + H+ [cytosol] | several | - | WP_069632597.1 | -
CO2tpp: CO2 transporter via diffusion (periplasm) | CO2 [periplasm] ⇌ CO2 [cytosol] | several | - | none (spontaneous) | -
CRNt2rpp: L-carnitine outward transport (H+ antiport) | L-Carnitine [periplasm] + H+ [periplasm] ⇌ L-Carnitine [cytosol] + H+ [cytosol] | several | - | - | -
CRNt7pp: Carnitine/butyrobetaine antiporter (periplasm) | Gamma-butyrobetaine [cytosol] + L-Carnitine [periplasm] → L-Carnitine [cytosol] + Gamma-butyrobetaine [periplasm] | several | - | WP_078440496.1 | -
FACOAL40t2pp: Fatty-acid--CoA ligase (butanoate transport via vectoral Co-A coupling) | ATP [cytosol] + CoA [cytosol] + Butyrate (n-C4:0) [periplasm] + H+ [periplasm] → AMP [cytosol] + Butanoyl-CoA [cytosol] + H+ [cytosol] + Diphosphate [cytosol] | several | - | - | -
FUMt2_2pp: Fumarate transport via proton symport (2 H) (periplasm) | Fumarate [periplasm] + 2 H+ [periplasm] → Fumarate [cytosol] + 2 H+ [cytosol] | several | - | WP_069632134.1 | -
SUCFUMtpp: Succinate:fumarate antiporter (periplasm) | Succinate [cytosol] + Fumarate [periplasm] ⇌ Fumarate [cytosol] + Succinate [periplasm] | several | - | WP_069636481.1 or WP_078397656.1 or WP_078440614.1 | -
SUCCt2_2pp: Succinate transport via proton symport (2 H) (periplasm) | 2 H+ [periplasm] + Succinate [periplasm] → 2 H+ [cytosol] + Succinate [cytosol] | several | - | WP_069632134.1 | -
SUCCt2_3pp: Succintate transport via proton symport (3 H) (periplasm) | 3 H+ [periplasm] + Succinate [periplasm] → 3 H+ [cytosol] + Succinate [cytosol] | several | - | WP_069636481.1 or WP_078397656.1 | -
FUMt2_3pp: Fumarate transport via proton symport (3 H) (periplasm) | Fumarate [periplasm] + 3 H+ [periplasm] → Fumarate [cytosol] + 3 H+ [cytosol] | several | - | WP_069636481.1 or WP_078397656.1 or WP_078440614.1 | -
GLUt2rpp: L-glutamate transport via proton symport, reversible (periplasm) | L-Glutamate [periplasm] + H+ [periplasm] ⇌ L-Glutamate [cytosol] + H+ [cytosol] | several | - | - | -
GLYC3Pt6pp: Glycerol-3-phosphate : phosphate antiporter (periplasm) | Phosphate [cytosol] + Glycerol 3-phosphate [periplasm] → Glycerol 3-phosphate [cytosol] + Phosphate [periplasm] | several | - | WP_078440616.1 | -
GLYCtpp: Glycerol transport via channel (periplasm) | Glycerol [cytosol] ⇌ Glycerol [periplasm] | several | - | none (spontaneous) | -
GUAt2pp: Guanine transport in via proton symport (periplasm) | Guanine [periplasm] + H+ [periplasm] → Guanine [cytosol] + H+ [cytosol] | several | - | WP_078440489.1 | -
H2Otpp: H2O transport via diffusion (periplasm) | H2O [periplasm] ⇌ H2O [cytosol] | several | - | none (spontaneous) | -
H2tpp: Hydrogen transport diffusion (periplasm) | H2 [periplasm] ⇌ H2 [cytosol] | several | - | none (spontaneous) | -
HXANt2pp: Hypoxanthine transport in via proton symport (periplasm) | H+ [periplasm] + Hypoxanthine [periplasm] → H+ [cytosol] + Hypoxanthine [cytosol] | several | - | WP_078440489.1 | -
K2L4Aabcpp: KDO(2)-lipid IV A transport via ABC system (periplasm) | ATP [cytosol] + H2O [cytosol] + KDO(2)-lipid IV(A) [cytosol] → ADP [cytosol] + H+ [cytosol] + Phosphate [cytosol] + KDO(2)-lipid IV(A) [periplasm] | several | - | WP_078387997.1 or WP_078440933.1 | -
MEOHtrpp: Methanol reversible transport via diffusion (periplasm) | Methanol [periplasm] ⇌ Methanol [cytosol] | several | - | none (spontaneous) | -
N2trpp: Nitrogen exchange, diffusion (periplasm) | Nitrogen [periplasm] ⇌ Nitrogen [cytosol] | several | - | - | -
NO3t2pp: Nitrate transport in via proton symport (periplasm) | H+ [periplasm] + Nitrate [periplasm] → H+ [cytosol] + Nitrate [cytosol] | several | - | - | -
OAAt2_2pp: Oxaloacetate transport via proton symport 2 H  periplasm | 2 H+ [periplasm] + Oxaloacetate [periplasm] → 2 H+ [cytosol] + Oxaloacetate [cytosol] | several | - | WP_069632134.1 | -
OROTt2_2pp: Orotate transport via proton symport (2 H) (periplasm) | 2 H+ [periplasm] + Orotate [periplasm] → 2 H+ [cytosol] + Orotate [cytosol] | several | - | WP_069632134.1 | -
OXFOt4pp: Oxalate:Formate antiporter (periplasm) | Formate [cytosol] + Oxalate [periplasm] ⇌ Oxalate [cytosol] + Formate [periplasm] | several | - | - | -
PA120abcpp: Phosphatidate transport via ABC system (n-C12:0, periplasm) | ATP [cytosol] + H2O [cytosol] + 1,2-didodecanoyl-sn-glycerol 3-phosphate [cytosol] → ADP [cytosol] + H+ [cytosol] + Phosphate [cytosol] + 1,2-didodecanoyl-sn-glycerol 3-phosphate [periplasm] | several | - | WP_078387997.1 or WP_078440933.1 | -
PA140abcpp: Phosphatidate transport via ABC system (n-C14:0, periplasm) | ATP [cytosol] + H2O [cytosol] + 1,2-ditetradecanoyl-sn-glycerol 3-phosphate [cytosol] → ADP [cytosol] + H+ [cytosol] + Phosphate [cytosol] + 1,2-ditetradecanoyl-sn-glycerol 3-phosphate [periplasm] | several | - | WP_078387997.1 or WP_078440933.1 | -
PA141abcpp: Phosphatidate transport via ABC system (n-C14:1, periplasm) | ATP [cytosol] + H2O [cytosol] + 1,2-ditetradec-7-enoyl-sn-glycerol 3-phosphate [cytosol] → ADP [cytosol] + H+ [cytosol] + Phosphate [cytosol] + 1,2-ditetradec-7-enoyl-sn-glycerol 3-phosphate [periplasm] | several | - | WP_078387997.1 or WP_078440933.1 | -
PA160abcpp: Phosphatidate transport via ABC system (n-C16:0, periplasm) | ATP [cytosol] + H2O [cytosol] + 1,2-dihexadecanoyl-sn-glycerol 3-phosphate [cytosol] → ADP [cytosol] + H+ [cytosol] + Phosphate [cytosol] + 1,2-dihexadecanoyl-sn-glycerol 3-phosphate [periplasm] | several | - | WP_078387997.1 or WP_078440933.1 | -
PA161abcpp: Phosphatidate transport via ABC system (n-C16:1, periplasm) | ATP [cytosol] + H2O [cytosol] + 1,2-dihexadec-9-enoyl-sn-glycerol 3-phosphate [cytosol] → ADP [cytosol] + H+ [cytosol] + Phosphate [cytosol] + 1,2-dihexadec-9-enoyl-sn-glycerol 3-phosphate [periplasm] | several | - | WP_078387997.1 or WP_078440933.1 | -
PA180abcpp: Phosphatidate transport via ABC system (n-C18:0, periplasm) | ATP [cytosol] + H2O [cytosol] + 1,2-dioctadecanoyl-sn-glycerol 3-phosphate [cytosol] → ADP [cytosol] + H+ [cytosol] + Phosphate [cytosol] + 1,2-dioctadecanoyl-sn-glycerol 3-phosphate [periplasm] | several | - | WP_078387997.1 or WP_078440933.1 | -
PA181abcpp: Phosphatidate transport via ABC system (n-C18:1, periplasm) | ATP [cytosol] + H2O [cytosol] + 1,2-dioctadec-11-enoyl-sn-glycerol 3-phosphate [cytosol] → ADP [cytosol] + H+ [cytosol] + Phosphate [cytosol] + 1,2-dioctadec-11-enoyl-sn-glycerol 3-phosphate [periplasm] | several | - | WP_078387997.1 or WP_078440933.1 | -
PE120abcpp: Phosphatidylethanolamine transport via ABC system (n-C12:0, periplasm) | ATP [cytosol] + H2O [cytosol] + Phosphatidylethanolamine (didodecanoyl, n-C12:0) [cytosol] → ADP [cytosol] + H+ [cytosol] + Phosphate [cytosol] + Phosphatidylethanolamine (didodecanoyl, n-C12:0) [periplasm] | several | - | WP_078387997.1 or WP_078440933.1 | -
PE140abcpp: Phosphatidylethanolamine transport via ABC system (n-C14:0, periplasm) | ATP [cytosol] + H2O [cytosol] + Phosphatidylethanolamine (ditetradecanoyl, n-C14:0) [cytosol] → ADP [cytosol] + H+ [cytosol] + Phosphate [cytosol] + Phosphatidylethanolamine (ditetradecanoyl, n-C14:0) [periplasm] | several | - | WP_078387997.1 or WP_078440933.1 | -
PE141abcpp: Phosphatidylethanolamine transport via ABC system (n-C14:1, periplasm) | ATP [cytosol] + H2O [cytosol] + Phosphatidylethanolamine (ditetradec-7-enoyl, n-C14:1) [cytosol] → ADP [cytosol] + H+ [cytosol] + Phosphate [cytosol] + Phosphatidylethanolamine (ditetradec-7-enoyl, n-C14:1) [periplasm] | several | - | WP_078387997.1 or WP_078440933.1 | -
PE160abcpp: Phosphatidylethanolamine transport via ABC system (n-C16:0, periplasm) | ATP [cytosol] + H2O [cytosol] + Phosphatidylethanolamine (dihexadecanoyl, n-C16:0) [cytosol] → ADP [cytosol] + H+ [cytosol] + Phosphate [cytosol] + Phosphatidylethanolamine (dihexadecanoyl, n-C16:0) [periplasm] | several | - | WP_078387997.1 or WP_078440933.1 | -
PE161abcpp: Phosphatidylethanolamine transport via ABC system (n-C16:1, periplasm) | ATP [cytosol] + H2O [cytosol] + Phosphatidylethanolamine (dihexadec-9enoyl, n-C16:1) [cytosol] → ADP [cytosol] + H+ [cytosol] + Phosphate [cytosol] + Phosphatidylethanolamine (dihexadec-9enoyl, n-C16:1) [periplasm] | several | - | WP_078387997.1 or WP_078440933.1 | -
PE180abcpp: Phosphatidylethanolamine transport via ABC system (n-C18:0, periplasm) | ATP [cytosol] + H2O [cytosol] + Phosphatidylethanolamine (dioctadecanoyl, n-C18:0) [cytosol] → ADP [cytosol] + H+ [cytosol] + Phosphate [cytosol] + Phosphatidylethanolamine (dioctadecanoyl, n-C18:0) [periplasm] | several | - | WP_078387997.1 or WP_078440933.1 | -
PE181abcpp: Phosphatidylethanolamine transport via ABC system (n-C18:1, periplasm) | ATP [cytosol] + H2O [cytosol] + Phosphatidylethanolamine (dioctadec-11-enoyl, n-C18:1) [cytosol] → ADP [cytosol] + H+ [cytosol] + Phosphate [cytosol] + Phosphatidylethanolamine (dioctadec-11-enoyl, n-C18:1) [periplasm] | several | - | WP_078387997.1 or WP_078440933.1 | -
PG120abcpp: Phosphatidylglycerol transport via ABC system (n-C12:0, periplasm) | ATP [cytosol] + H2O [cytosol] + Phosphatidylglycerol (didodecanoyl, n-C12:0) [cytosol] → ADP [cytosol] + H+ [cytosol] + Phosphate [cytosol] + Phosphatidylglycerol (didodecanoyl, n-C12:0) [periplasm] | several | - | WP_078387997.1 or WP_078440933.1 | -
PG140abcpp: Phosphatidylglycerol transport via ABC system (n-C14:0, periplasm) | ATP [cytosol] + H2O [cytosol] + Phosphatidylglycerol (ditetradecanoyl, n-C14:0) [cytosol] → ADP [cytosol] + H+ [cytosol] + Phosphate [cytosol] + Phosphatidylglycerol (ditetradecanoyl, n-C14:0) [periplasm] | several | - | WP_078387997.1 or WP_078440933.1 | -
PG141abcpp: Phosphatidylglycerol transport via ABC system (n-C14:1, periplasm) | ATP [cytosol] + H2O [cytosol] + Phosphatidylglycerol (ditetradec-7-enoyl, n-C14:1) [cytosol] → ADP [cytosol] + H+ [cytosol] + Phosphate [cytosol] + Phosphatidylglycerol (ditetradec-7-enoyl, n-C14:1) [periplasm] | several | - | WP_078387997.1 or WP_078440933.1 | -
PG160abcpp: Phosphatidylglycerol transport via ABC system (n-C16:0, periplasm) | ATP [cytosol] + H2O [cytosol] + Phosphatidylglycerol (dihexadecanoyl, n-C16:0) [cytosol] → ADP [cytosol] + H+ [cytosol] + Phosphate [cytosol] + Phosphatidylglycerol (dihexadecanoyl, n-C16:0) [periplasm] | several | - | WP_078387997.1 or WP_078440933.1 | -
PG161abcpp: Phosphatidylglycerol transport via ABC system (n-C16:1, periplasm) | ATP [cytosol] + H2O [cytosol] + Phosphatidylglycerol (dihexadec-9-enoyl, n-C16:1) [cytosol] → ADP [cytosol] + H+ [cytosol] + Phosphate [cytosol] + Phosphatidylglycerol (dihexadec-9-enoyl, n-C16:1) [periplasm] | several | - | WP_078387997.1 or WP_078440933.1 | -
PG180abcpp: Phosphatidylglycerol transport via ABC system (n-C18:0, periplasm) | ATP [cytosol] + H2O [cytosol] + Phosphatidylglycerol (dioctadecanoyl, n-C18:0) [cytosol] → ADP [cytosol] + H+ [cytosol] + Phosphate [cytosol] + Phosphatidylglycerol (dioctadecanoyl, n-C18:0) [periplasm] | several | - | WP_078387997.1 or WP_078440933.1 | -
PG181abcpp: Phosphatidylglycerol transport via ABC system (n-C18:1, periplasm) | ATP [cytosol] + H2O [cytosol] + Phosphatidylglycerol (dioctadec-11-enoyl, n-C18:1) [cytosol] → ADP [cytosol] + H+ [cytosol] + Phosphate [cytosol] + Phosphatidylglycerol (dioctadec-11-enoyl, n-C18:1) [periplasm] | several | - | WP_078387997.1 or WP_078440933.1 | -
PHEMEabcpp: Protoheme transport via ABC system (periplasm) | ATP [cytosol] + H2O [cytosol] + Protoheme [cytosol] → ADP [cytosol] + H+ [cytosol] + Phosphate [cytosol] + Protoheme [periplasm] | several | 3.6.3.41 | WP_069633416.1 and WP_069633417.1 and WP_078440745.1 | -
PPAt2pp: H+/Propionate symporter (periplasm) | H+ [periplasm] + Propionate (n-C3:0) [periplasm] → H+ [cytosol] + Propionate (n-C3:0) [cytosol] | several | - | - | -
PTRCabcpp: Putrescine transport via ABC system (periplasm) | ATP [cytosol] + H2O [cytosol] + Putrescine [periplasm] → ADP [cytosol] + H+ [cytosol] + Phosphate [cytosol] + Putrescine [cytosol] | several | 3.6.3.31 | WP_069633158.1 | -
SALCHS4abcpp: Salmochelin S4 transport via ABC system periplasm | ATP [cytosol] + H2O [cytosol] + Salmochelin-S4 [cytosol] → ADP [cytosol] + H+ [cytosol] + Phosphate [cytosol] + Salmochelin-S4 [periplasm] | several | - | WP_078387997.1 | -
SERt2rpp: L-serine reversible transport via proton symport (periplasm) | H+ [periplasm] + L-Serine [periplasm] ⇌ H+ [cytosol] + L-Serine [cytosol] | several | - | - | -
SERt4pp: L-serine via sodium symport (periplasm) | Sodium [periplasm] + L-Serine [periplasm] → Sodium [cytosol] + L-Serine [cytosol] | several | - | WP_078440722.1 | -
TARTRDtpp: D Tartrate facilitated transport periplasm | D-tartrate [periplasm] ⇌ D-tartrate [cytosol] | several | - | - | -
TARTt2_3pp: D-tartrate transport via proton symport (3 H) (periplasm) | 3 H+ [periplasm] + D-tartrate [periplasm] → 3 H+ [cytosol] + D-tartrate [cytosol] | several | - | WP_069636481.1 | -
UHBZ1t_pp: UHBZ1t LPAREN pp RPAREN | H+ [periplasm] + 4-Hydroxybenzoate [periplasm] ⇌ 4-Hydroxybenzoate [cytosol] + H+ [cytosol] | several | - | - | -
URAt2pp: Uracil transport in via proton symport (periplasm) | H+ [periplasm] + Uracil [periplasm] → H+ [cytosol] + Uracil [cytosol] | several | - | WP_078415667.1 | -
CRNDt2rpp: D-carnitine outward transport (H+ antiport) | D-Carnitine [periplasm] + H+ [periplasm] ⇌ D-Carnitine [cytosol] + H+ [cytosol] | several | - | - | -
CRNt8pp: L-carnitine/D-carnitine antiporter (periplasm) | D-Carnitine [cytosol] + L-Carnitine [periplasm] → L-Carnitine [cytosol] + D-Carnitine [periplasm] | several | - | WP_078440496.1 | -
INDOLEt2pp: Indole transport via proton symport, irreversible (periplasm) | H+ [cytosol] + Indole [cytosol] → H+ [periplasm] + Indole [periplasm] | several | - | WP_078440469.1 or WP_078440911.1 or (WP_078440911.1 and WP_078440912.1) | -
INDOLEt2rpp: Indole transport via proton symport, reversible (periplasm) | H+ [periplasm] + Indole [periplasm] ⇌ H+ [cytosol] + Indole [cytosol] | several | - | - | -
MALt2_2pp: Malate transport via proton symport (2 H) (periplasm) | 2 H+ [periplasm] + L-Malate [periplasm] → 2 H+ [cytosol] + L-Malate [cytosol] | several | - | WP_069632134.1 | -
MALt3pp: L-malate transport out via proton antiport (periplasm) | L-Malate [cytosol] + H+ [periplasm] → H+ [cytosol] + L-Malate [periplasm] | several | - | - | -
MALt2_3pp: Malate transport via proton symport (3 H) (periplasm) | 3 H+ [periplasm] + L-Malate [periplasm] → 3 H+ [cytosol] + L-Malate [cytosol] | several | - | WP_069636481.1 or WP_078397656.1 | -
THRt2pp: L-threonine efflux transport via proton antiport (periplasm) | L-Threonine [cytosol] + H+ [periplasm] → H+ [cytosol] + L-Threonine [periplasm] | several | - | WP_078405997.1 | -
THRt4pp: L-threonine  via sodium symport (periplasm) | Sodium [periplasm] + L-Threonine [periplasm] → Sodium [cytosol] + L-Threonine [cytosol] | several | - | WP_078440722.1 | -